L-leucine biosynthesis in Soonwooa buanensis

Class: Amino-acid biosynthesis. Proteins placed by automatic annotation (unreviewed entries).

Sub-pathway: L-leucine from 3-methyl-2-oxobutanoate
Step 4 of 4: branched-chain-amino-acid transaminase (EC 2.6.1.42). Genes: SAMN05660477_00628 (A0A1T5D4U1)
  L-isoleucine + 2-oxoglutarate = (S)-3-methyl-2-oxopentanoate + L-glutamate [RHEA:24801]
  L-valine + 2-oxoglutarate = 3-methyl-2-oxobutanoate + L-glutamate [RHEA:24813]
  L-leucine + 2-oxoglutarate = 4-methyl-2-oxopentanoate + L-glutamate [RHEA:18321]
